# KEGG_DNA_MISMATCH_REPAIR_PROTEIN_MLH3

Organism: Populus trichocarpa
Source: PlantGSEA

DNA mismatch repair protein MLH3

Genes (1):
- Potri.005G101900
